# Meiosis - yeast - Henningerozyma blattae
KEGG pathway tbl04113
Organism: Henningerozyma blattae (Eukaryotes > Fungi > Ascomycetes > Saccharomycetes)
Derived from the reference map by orthology, which does not show that the pathway is active here.
Class: Cellular Processes > Cell growth and death

Interactions and regulation (reference wiring, genes placed by orthology):
* D-Glucose is linked to the complex of TBLA0G03180 + TBLA0J00340 (relation type not given).
* The complex of TBLA0G03180 + TBLA0J00340 activates TBLA0C06140/TBLA0C03630.
* TBLA0B01750 activates TBLA0C06140/TBLA0C03630.
* TBLA0A06980 group (TBLA0A06980, TBLA0D01510, TBLA0B05260, TBLA0A08840) indirectly inhibits TBLA0G00460 by phosphorylation.
* The complex of TBLA0G00460 + TBLA0J01320 indirectly activates TBLA0A03020.
* The complex of TBLA0G00460 + TBLA0J01320 indirectly inhibits TBLA0J01200 by phosphorylation.
* TBLA0A03020 represses expression of TBLA0D00350, TBLA0I01870, TBLA0A07460, TBLA0B02800 and TBLA0A08270.
* TBLA0D00350 induces expression of TBLA0I01870, TBLA0A07460, TBLA0B02800, TBLA0A08270, TBLA0F02320 and TBLA0B00490.
* TBLA0B00490 inhibits TBLA0C05290 by phosphorylation.
* TBLA0B00490 indirectly activates TBLA0I00370 and TBLA0D04930.
* TBLA0D04930 indirectly activates TBLA0H03440.
* TBLA0H03440 inhibits TBLA0B07430 by phosphorylation.
* TBLA0J01200 inhibits TBLA0H03440 by phosphorylation.
* TBLA0F01550 activates TBLA0G00460 by phosphorylation.
* The complex of TBLA0A01940 + TBLA0A09780 + TBLA0A04350 binds TBLA0E04250.
* The complex of TBLA0A01940 + TBLA0A09780 + TBLA0A04350 activates TBLA0F03250.
* TBLA0F03250 activates TBLA0G00460, TBLA0H00650 and TBLA0B03840 by phosphorylation.
* TBLA0B03840 activates TBLA0B00490 by phosphorylation.
* TBLA0H00650 activates TBLA0B03840.
* TBLA0E04250 activates TBLA0F03250.
* The complex of TBLA0D03440 + TBLA0B05160 inhibits the complex of TBLA0B00830 group (TBLA0B00830, TBLA0A03920, TBLA0D00460, TBLA0C04570, TBLA0D01310, TBLA0C01010, TBLA0B07970, TBLA0D04000, TBLA0E00250, TBLA0A00260) + TBLA0A01540.
* TBLA0B06620 indirectly activates TBLA0E00870.
* TBLA0E00870 binds the complex of TBLA0A04800/TBLA0E02140 + TBLA0E02270/TBLA0F02060/TBLA0A05910.
* The complex of TBLA0A04800/TBLA0E02140 + TBLA0E02270/TBLA0F02060/TBLA0A05910 indirectly activates TBLA0C05290.
* TBLA0A00720 inhibits the complex of TBLA0B00830 group + TBLA0B07430.
* The complex of TBLA0H03440 + TBLA0A04490/TBLA0F01630 activates the complex of TBLA0A07030 + TBLA0D00490 by phosphorylation.
* The complex of TBLA0A07030 + TBLA0D00490 induces expression of TBLA0A02380.
* TBLA0G01060 inhibits TBLA0A08390.
* TBLA0A08390 induces expression of TBLA0A02380.
* TBLA0A07050 inhibits TBLA0A08390.
* TBLA0C05830/TBLA0A02030 inhibits TBLA0H02830/TBLA0G01920 by phosphorylation.
* TBLA0C02250 inhibits the complex of TBLA0G03530 + TBLA0C05290 + TBLA0D04670 and TBLA0D04930.
* TBLA0C02250 inhibits the complex of TBLA0G03530 + TBLA0C05290 + TBLA0D04670.
* TBLA0C05830/TBLA0A02030 inhibits TBLA0G03450 by phosphorylation.
* TBLA0G03450 activates TBLA0H00520/TBLA0H00720 by phosphorylation.
* TBLA0H00520/TBLA0H00720 represses expression of TBLA0H02950.
* TBLA0H02950 activates TBLA0C00310 and TBLA0D00350 by phosphorylation.
* TBLA0H02950 inhibits TBLA0A03020 by phosphorylation.
* TBLA0C00310 inhibits the complex of TBLA0H03440 + TBLA0E00530.
* The complex of TBLA0H03440 + TBLA0E00530 activates TBLA0D03100 by phosphorylation.
* TBLA0D03100 binds TBLA0E04690 group (TBLA0E04690, TBLA0E02600, TBLA0C06180, TBLA0J00240, TBLA0A05590, TBLA0C05510).
* TBLA0E04690 group binds TBLA0A09720 group (TBLA0A09720, TBLA0A00580, TBLA0E03960, TBLA0B08140, TBLA0B02190, TBLA0F01840).
* TBLA0A09720 group binds TBLA0C01710.
* TBLA0C01710 binds TBLA0D03100.
* TBLA0B08810 activates TBLA0H00520/TBLA0H00720 by phosphorylation.
* TBLA0D03990 binds TBLA0A09720 group.
* The complex of TBLA0B01650 + TBLA0G03250 activates TBLA0A09720 group by phosphorylation.

Genes:
* TBLA0D03670 (TBLA_0D03670): hypothetical protein [K07203; EC 2.7.11.1]
* TBLA0A04490 (TBLA_0A04490): hypothetical protein [K06646]
* TBLA0F01630 (TBLA_0F01630): hypothetical protein [K06646]
* TBLA0H03440 (TBLA_0H03440): hypothetical protein [K04563; EC 2.7.11.22]
* TBLA0D00490 (TBLA_0D00490): hypothetical protein [K06649]
* TBLA0A07030 (TBLA_0A07030): hypothetical protein [K06648]
* TBLA0A02380 (TBLA_0A02380): hypothetical protein [K06650]
* TBLA0G01060 (TBLA_0G01060): hypothetical protein [K09358]
* TBLA0A07050 (TBLA_0A07050): hypothetical protein [K09359]
* TBLA0A08390 (TBLA_0A08390): hypothetical protein [K09235]
* TBLA0A03510 (TBLA_0A03510): hypothetical protein [K08139]
* TBLA0A01240 (TBLA_0A01240): hypothetical protein [K08139]
* TBLA0A03500 (TBLA_0A03500): hypothetical protein [K08139]
* TBLA0A03460 (TBLA_0A03460): hypothetical protein [K08139]
* TBLA0A03480 (TBLA_0A03480): hypothetical protein [K08139]
* TBLA0A03420 (TBLA_0A03420): hypothetical protein [K08139]
* TBLA0F02130 (TBLA_0F02130): hypothetical protein [K08139]
* TBLA0A03470 (TBLA_0A03470): hypothetical protein [K08139]
* TBLA0A03400 (TBLA_0A03400): hypothetical protein [K08139]
* TBLA0D05800 (TBLA_0D05800): hypothetical protein [K08139]
* TBLA0A03450 (TBLA_0A03450): hypothetical protein [K08139]
* TBLA0A03700 (TBLA_0A03700): hypothetical protein [K08139]
* TBLA0J00100 (TBLA_0J00100): hypothetical protein [K08139]
* TBLA0E01970 (TBLA_0E01970): hypothetical protein [K08139]
* TBLA0F01600 (TBLA_0F01600): hypothetical protein [K08139]
* TBLA0A03440 (TBLA_0A03440): hypothetical protein [K08139]
* TBLA0A03390 (TBLA_0A03390): hypothetical protein [K08139]
* TBLA0A01250 (TBLA_0A01250): hypothetical protein [K08139]
* TBLA0B00840 (TBLA_0B00840): hypothetical protein [K08139]
* TBLA0A03430 (TBLA_0A03430): hypothetical protein [K08139]
* TBLA0A03410 (TBLA_0A03410): hypothetical protein [K08139]
* TBLA0D05810 (TBLA_0D05810): hypothetical protein [K08139]
* TBLA0B10150 (TBLA_0B10150): hypothetical protein [K08139]
* TBLA0A04910 (TBLA_0A04910): hypothetical protein [K08139]
* TBLA0B04810 (TBLA_0B04810): hypothetical protein [K08139]
* TBLA0H00240 (TBLA_0H00240): hypothetical protein [K08139]
* TBLA0A07710 (TBLA_0A07710): hypothetical protein [K08139]
* TBLA0E03360 (TBLA_0E03360): hypothetical protein [K12761; EC 2.7.11.1]
* TBLA0G03180 (TBLA_0G03180): hypothetical protein [K12762]
* TBLA0J00340 (TBLA_0J00340): hypothetical protein [K04630]
* TBLA0B01750 (TBLA_0B01750): hypothetical protein [K07827]
* TBLA0C06140 (TBLA_0C06140): hypothetical protein [K01768; EC 4.6.1.1]
* TBLA0C03630 (TBLA_0C03630): hypothetical protein [K01768; EC 4.6.1.1]
* TBLA0C05830 (TBLA_0C05830): hypothetical protein [K04345; EC 2.7.11.11]
* TBLA0A02030 (TBLA_0A02030): hypothetical protein [K04345; EC 2.7.11.11]
* TBLA0H02830 (TBLA_0H02830): hypothetical protein [K09468]
* TBLA0G01920 (TBLA_0G01920): hypothetical protein [K09468]
* TBLA0H02950 (TBLA_0H02950): hypothetical protein [K12765; EC 2.7.11.1]
* TBLA0C00310 (TBLA_0C00310): hypothetical protein [K03085]
* TBLA0E00530 (TBLA_0E00530): hypothetical protein [K06651]
* TBLA0D03100 (TBLA_0D03100): hypothetical protein [K02213]
* TBLA0C01710 (TBLA_0C01710): hypothetical protein [K12414]
* TBLA0E04690 (TBLA_0E04690): hypothetical protein [K02603]
* TBLA0E02600 (TBLA_0E02600): hypothetical protein [K02604]
* TBLA0C06180 (TBLA_0C06180): hypothetical protein [K02605]
* TBLA0J00240 (TBLA_0J00240): hypothetical protein [K02606]
* TBLA0A05590 (TBLA_0A05590): hypothetical protein [K02607]
* TBLA0C05510 (TBLA_0C05510): hypothetical protein [K02608]
* TBLA0B08140 (TBLA_0B08140): hypothetical protein [K02540; EC 5.6.2.3]
* TBLA0B02190 (TBLA_0B02190): hypothetical protein [K02541; EC 5.6.2.3]
* TBLA0E03960 (TBLA_0E03960): hypothetical protein [K02212; EC 5.6.2.3]
* TBLA0A09720 (TBLA_0A09720): hypothetical protein [K02209; EC 5.6.2.3]
* TBLA0F01840 (TBLA_0F01840): hypothetical protein [K02542; EC 5.6.2.3]
* TBLA0A00580 (TBLA_0A00580): hypothetical protein [K02210; EC 5.6.2.3]
* TBLA0D03990 (TBLA_0D03990): hypothetical protein [K06628]
* TBLA0B01650 (TBLA_0B01650): hypothetical protein [K02214; EC 2.7.11.1]
* TBLA0G03250 (TBLA_0G03250): hypothetical protein [K02309]
* TBLA0B08810 (TBLA_0B08810): hypothetical protein [K12766; EC 2.7.11.1]
* TBLA0G03450 (TBLA_0G03450): hypothetical protein [K12767; EC 2.7.11.36]
* TBLA0H00520 (TBLA_0H00520): hypothetical protein [K09243]
* TBLA0H00720 (TBLA_0H00720): hypothetical protein [K09243]
* TBLA0A04820 (TBLA_0A04820): hypothetical protein [K10878]
* TBLA0F03010 (TBLA_0F03010): hypothetical protein [K10872]
* TBLA0A10250 (TBLA_0A10250): hypothetical protein [K12768]
* TBLA0D00350 (TBLA_0D00350): hypothetical protein [K12769]
* TBLA0I01870 (TBLA_0I01870): hypothetical protein [K12770]
* TBLA0A07460 (TBLA_0A07460): hypothetical protein [K12771; EC 2.7.11.1]
* TBLA0B02800 (TBLA_0B02800): hypothetical protein [K12772]
* TBLA0A08270 (TBLA_0A08270): hypothetical protein [K12773]
* TBLA0F02320 (TBLA_0F02320): hypothetical protein [K06659]
* TBLA0B00490 (TBLA_0B00490): hypothetical protein [K06660; EC 2.7.11.21]
* TBLA0E04060 (TBLA_0E04060): hypothetical protein [K12575]
* TBLA0D04930 (TBLA_0D04930): hypothetical protein [K06639; EC 3.1.3.16, 3.1.3.48]
* TBLA0I00370 (TBLA_0I00370): hypothetical protein [K12774]
* TBLA0A06980 (TBLA_0A06980): hypothetical protein [K06269; EC 3.1.3.16]
* TBLA0D01510 (TBLA_0D01510): hypothetical protein [K06269; EC 3.1.3.16]
* TBLA0B05260 (TBLA_0B05260): hypothetical protein [K06269; EC 3.1.3.16]
* TBLA0A08840 (TBLA_0A08840): hypothetical protein [K06269; EC 3.1.3.16]
* TBLA0F01550 (TBLA_0F01550): hypothetical protein [K12776; EC 2.7.11.1]
* TBLA0G00460 (TBLA_0G00460): hypothetical protein [K12777]
* TBLA0J01320 (TBLA_0J01320): hypothetical protein [K12778]
* TBLA0A03020 (TBLA_0A03020): hypothetical protein [K12779]
* TBLA0J01200 (TBLA_0J01200): hypothetical protein [K03114; EC 2.7.11.1]
* TBLA0A09780 (TBLA_0A09780): hypothetical protein [K02544]
* TBLA0A01940 (TBLA_0A01940): hypothetical protein [K06663]
* TBLA0A04350 (TBLA_0A04350): hypothetical protein [K02830; EC 3.1.11.2]
* TBLA0E04250 (TBLA_0E04250): hypothetical protein [K06662]
* TBLA0F03250 (TBLA_0F03250): hypothetical protein [K02543]
* TBLA0H00650 (TBLA_0H00650): hypothetical protein [K06661]
* TBLA0B03840 (TBLA_0B03840): hypothetical protein [K02831; EC 2.7.11.-]
* TBLA0C02250 (TBLA_0C02250): hypothetical protein [K02365; EC 3.4.22.49]
* TBLA0G03530 (TBLA_0G03530): hypothetical protein [K06636]
* TBLA0C05290 (TBLA_0C05290): hypothetical protein [K12780]
* TBLA0D04670 (TBLA_0D04670): hypothetical protein [K06671]
* TBLA0D03440 (TBLA_0D03440): hypothetical protein [K02537]
* TBLA0B05160 (TBLA_0B05160): hypothetical protein [K06679]
* TBLA0B00830 (TBLA_0B00830): hypothetical protein [K03348]
* TBLA0A03920 (TBLA_0A03920): hypothetical protein [K03349]
* TBLA0D00460 (TBLA_0D00460): hypothetical protein [K03350]
* TBLA0C04570 (TBLA_0C04570): hypothetical protein [K03351]
* TBLA0D01310 (TBLA_0D01310): hypothetical protein [K03352]
* TBLA0C01010 (TBLA_0C01010): hypothetical protein [K03353]
* TBLA0B07970 (TBLA_0B07970): hypothetical protein [K03355]
* TBLA0D04000 (TBLA_0D04000): hypothetical protein [K03356]
* TBLA0E00250 (TBLA_0E00250): hypothetical protein [K03357]
* TBLA0A00260 (TBLA_0A00260): hypothetical protein [K03358]
* TBLA0A01540 (TBLA_0A01540): hypothetical protein [K03363]
* TBLA0B06620 (TBLA_0B06620): hypothetical protein [K02178; EC 2.7.11.1]
* TBLA0E00870 (TBLA_0E00870): hypothetical protein [K11582]
* TBLA0A04800 (TBLA_0A04800): hypothetical protein [K11584]
* TBLA0E02140 (TBLA_0E02140): hypothetical protein [K11584]
* TBLA0F02060 (TBLA_0F02060): hypothetical protein [K04382; EC 3.1.3.16]
* TBLA0A05910 (TBLA_0A05910): hypothetical protein [K04382; EC 3.1.3.16]
* TBLA0E02270 (TBLA_0E02270): hypothetical protein [K03456]
* TBLA0A00720 (TBLA_0A00720): hypothetical protein [K12781]
* TBLA0B07430 (TBLA_0B07430): hypothetical protein [K12782]
* TBLA0B01630 (TBLA_0B01630): hypothetical protein [K06683; EC 2.7.11.1]
